Target: FADS2B
Organism: Homo sapiens
Evidence: text mining, prediction, high-throughput screens or automatic expansion of pathway diagrams; not curated as such by hand
Identifier: A8MWK0
Protein name: Putative fatty acid desaturase 2-like protein FADS2B

Text-mined or predicted regulation:
Transcription factors without a cited paper, each regulates transcription of FADS2B: BRF2 [ReMap, DoRothEA confidence D]

Intercellular roles and location: intracellular, transmembrane